Terpenoid backbone biosynthesis in Proteiniphilum acetatigenes DSM 18083
Subsystem of AGORA2 Proteiniphilum acetatigenes DSM 18083, a genome-scale metabolic model of Proteiniphilum acetatigenes DSM 18083, version 2.01. It holds 13 reactions and 7 genes.
Reactions are grouped by the subsystem they have in other AGORA2 strains.

reaction | equation | compartment | EC | gene rule | PMID
DXPS: 1-deoxy-D-xylulose 5-phosphate synthase | Glyceraldehyde 3-phosphate + proton + Pyruvate => Carbon dioxide + 1-deoxy-D-xylulose 5-phosphate | cytoplasm | 4.1.3.37 | F597_RS0116095 | -
DXPRIr: 1-deoxy-D-xylulose reductoisomerase, reversible | 1-deoxy-D-xylulose 5-phosphate + proton + Nicotinamide adenine dinucleotide phosphate - reduced <=> 2-C-methyl-D-erythritol 4-phosphate + Nicotinamide adenine dinucleotide phosphate | cytoplasm | 1.1.1.267 | F597_RS0109715 | -
MEPCT: 2-C-methyl-D-erythritol 4-phosphate cytidylyltransferase | 2-C-methyl-D-erythritol 4-phosphate + CTP + proton => 4-(cytidine 5-diphospho)-2-C-methyl-D-erythritol + Diphosphate | cytoplasm | 2.7.7.60 | F597_RS0104235 | -
CDPMEK: 4-(cytidine 5-diphospho)-2-C-methyl-D-erythritol kinase | 4-(cytidine 5-diphospho)-2-C-methyl-D-erythritol + ATP => 2-phospho-4-(cytidine 5-diphospho)-2-C-methyl-D-erythritol + ADP + proton | cytoplasm | 2.7.1.148 | F597_RS0110620 | -
MECDPS: 2-C-methyl-D-erythritol 2,4-cyclodiphosphate synthase | 2-phospho-4-(cytidine 5-diphospho)-2-C-methyl-D-erythritol => 2-C-methyl-D-erythritol 2,4-cyclodiphosphate + CMP | cytoplasm | 4.6.1.12 | F597_RS0103465 | -
MECDPDH2: 2C-methyl-D-erythritol 2,4 cyclodiphosphate dehydratase | 2-C-methyl-D-erythritol 2,4-cyclodiphosphate + Nicotinamide adenine dinucleotide - reduced => 1-hydroxy-2-methyl-2-(E)-butenyl 4-diphosphate + Water + Nicotinamide adenine dinucleotide | cytoplasm | 1.17.7.1 | F597_RS0103125 | -
DMPPS: 1-hydroxy-2-methyl-2-(E)-butenyl 4-diphosphate reductase (dmpp) | 1-hydroxy-2-methyl-2-(E)-butenyl 4-diphosphate + proton + Nicotinamide adenine dinucleotide - reduced => Dimethylallyl diphosphate + Water + Nicotinamide adenine dinucleotide | cytoplasm | 1.17.1.2 | F597_RS0113445 | -
DMPPS2r: 4-hydroxy-3-methylbut-2-enyl diphosphate reductase (NADP), reversible | 1-hydroxy-2-methyl-2-(E)-butenyl 4-diphosphate + proton + Nicotinamide adenine dinucleotide phosphate - reduced <=> Dimethylallyl diphosphate + Water + Nicotinamide adenine dinucleotide phosphate | cytoplasm | 1.17.1.2 | F597_RS0113445 | -
IPDPS: 1-hydroxy-2-methyl-2-(E)-butenyl 4-diphosphate reductase (ipdp) | 1-hydroxy-2-methyl-2-(E)-butenyl 4-diphosphate + proton + Nicotinamide adenine dinucleotide - reduced => Water + Isopentenyl diphosphate + Nicotinamide adenine dinucleotide | cytoplasm | 1.17.1.2 | F597_RS0113445 | -
HETT: all-trans-Heptaprenyltransferase | all-trans-Heptaprenyl diphosphate + Isopentenyl diphosphate => all-trans-Octaprenyl diphosphate + Diphosphate | cytoplasm | 2.5.1.90 | - | -
HEXTT: trans-hexaprenyltranstransferase | all-trans-Hexaprenyl diphosphate + Isopentenyl diphosphate => all-trans-Heptaprenyl diphosphate + Diphosphate | cytoplasm | 2.5.1.30 | - | -
IPFPHS: Hexaprenyl-pyrophosphate-synthase | Farnesyl diphosphate + 3 Isopentenyl diphosphate => all-trans-Hexaprenyl diphosphate + 3 Diphosphate | cytoplasm | 2.5.1.83 | - | -
IPDPS2: isopentenyl-diphosphateNAD(P)+ oxidoreductase | 1-hydroxy-2-methyl-2-(E)-butenyl 4-diphosphate + proton + Nicotinamide adenine dinucleotide phosphate - reduced => Water + Isopentenyl diphosphate + Nicotinamide adenine dinucleotide phosphate | cytoplasm | 1.17.1.2 | F597_RS0113445 | -